UDP-alpha-D-glucuronate biosynthesis in Amycolatopsis antarctica

Class: Nucleotide-sugar biosynthesis. Proteins placed by automatic annotation (unreviewed entries).

Sub-pathway: UDP-alpha-D-glucuronate from UDP-alpha-D-glucose
Step 1 of 1: UDP-glucose 6-dehydrogenase (EC 1.1.1.22). Genes: CFN78_12860 (A0A263D4Y5)
  UDP-alpha-D-glucose + 2 NAD(+) + H2O = UDP-alpha-D-glucuronate + 2 NADH + 3 H(+) [RHEA:23596]
